3',5'-cyclic AMP degradation in Calcarius ornatus

Class: Purine metabolism. Proteins placed by automatic annotation (unreviewed entries).

Sub-pathway: AMP from 3',5'-cyclic AMP
Step 1 of 1: 3',5'-cyclic-AMP phosphodiesterase (EC 3.1.4.53). Genes: Pde8b (CALORN_R03105, A0A851ZKM0), Pde4d (CALORN_R05056, A0A851ZV09), Pde4b (CALORN_R05371, A0A852A0E7)
  3',5'-cyclic AMP + H2O = AMP + H(+) [RHEA:25277]
